FMN biosynthesis in Thioalkalivibrio denitrificans

Class: Cofactor biosynthesis. Proteins placed by automatic annotation (unreviewed entries).

Sub-pathway: FMN from riboflavin (ATP route)
Step 1 of 1: riboflavin kinase (EC 2.7.1.26); FAD synthase (EC 2.7.7.2). Genes: B1C78_07565 (A0A1V3NJ06)
  riboflavin + ATP = FMN + ADP + H(+) [RHEA:14357]
  FMN + ATP + H(+) = FAD + diphosphate [RHEA:17237]
